Lipopolysaccharide biosynthesis in Synechococcus sp. PCC 6312
Subsystem of KBase model GCF_000316685.1, a genome-scale metabolic model of Synechococcus sp. PCC 6312. It holds 18 reactions and 7 genes.
The model file names no subsystems; reactions are grouped by the subsystem or pathway that their identifiers have in BiGG, VMH, KEGG or MetaCyc, so a group may be only a fragment of its pathway.

1. (R)-3-Hydroxytetradecanoly-[acyl-carrier-protein]:UDP-N-acetyl-glucosamine 3-O-(3-hydroxytetradecanoyl)transferase (rxn06729_c0), EC 2.3.1.129
   UDP-N-acetylglucosamine + H+ + HMA => UDP-3-O-(beta-hydroxymyristoyl)-N-acetylglucosamine + ACP  (cytosol)
   Genes: SYN6312_RS01805 and SYN6312_RS02220

2. UDP-3-O-[(3R)-3-hydroxymyristoyl]-N-acetylglucosamine amidohydrolase (rxn03146_c0), EC 3.5.1.108
   H2O + UDP-3-O-(beta-hydroxymyristoyl)-N-acetylglucosamine <=> Acetate + UDP-3-O-(beta-hydroxymyristoyl)-D-glucosamine  (cytosol)
   Genes: SYN6312_RS01815

3. (3R)-3-hydroxymyristoyl-[acyl-carrier protein]:UDP-3-O-[(3R)-3-hydroxymyristoyl]-alpha-D-glucosamine N-acetyltransferase (rxn06723_c0), EC 2.3.1.191
   UDP-3-O-(beta-hydroxymyristoyl)-D-glucosamine + HMA => UDP-2,3-bis(3-hydroxytetradecanoyl)glucosamine + ACP  (cytosol)
   Genes: SYN6312_RS02900

4. UDP-2,3-bis(3-hydroxytetradecanoyl)glucosamine:2,3-bis-(3-hydroxytetradecanoyl)-alpha-D-glucosaminyl-1-phosphate 2,3-bis(3-hydroxytetradecanoyl)-glucosaminyltransferase (rxn03159_c0), EC 2.4.1.182
   UDP-2,3-bis(3-hydroxytetradecanoyl)glucosamine + Lipid X <=> UDP + Lipid A disaccharide  (cytosol)
   Genes: SYN6312_RS07130 and SYN6312_RS01800

5. ATP:2,3,2',3'-tetrakis(3-hydroxytetradecanoyl)-D-glucosaminyl-beta-D-1,6-glucosaminyl-alpha-phosphate 4-O'-phosphotransferase (rxn03181_c0), EC 2.7.1.130
   ATP + Lipid A disaccharide => ADP + H+ + Lipid IV(A)  (cytosol)

6. CMP-3-deoxy-D-manno-oct-2-ulosonate:lipid IVA 3-deoxy-D-manno-oct-2-ulosonate transferase (rxn03182_c0), EC 2.4.99.12
   CMP-KDO + Lipid IV(A) => CMP + H+ + KDO-lipid IV(A)  (cytosol)

7. CMP-3-deoxy-D-manno-oct-2-ulosonate:(KDO)-lipid IVA 3-deoxy-D-manno-oct-2-ulosonate transferase (rxn03439_c0), EC 2.4.99.13
   CMP-KDO + KDO-lipid IV(A) => CMP + H+ + kdo2-lipid iva  (cytosol)

8. Endotoxin Synthesis (lauroyl transferase) (rxn06865_c0), EC 2.3.1.-, 2.3.1.241
   kdo2-lipid iva + Dodecanoyl-ACP => Lauroyl-KDO2-lipid IV(A) + ACP  (cytosol)

9. Endotoxin Synthesis (myristoyl transferase) (rxn06848_c0), EC 2.3.1.-
   Lauroyl-KDO2-lipid IV(A) + Myristoyl-ACP => kdo2-lipid a + ACP  (cytosol)

10. UDP-2,3-bis[(3R)-3-hydroxymyristoyl]-alpha-D-glucosamine 2,3-bis[(3R)-3-hydroxymyristoyl]-beta-D-glucosaminyl 1-phosphate phosphohydrolase (rxn03130_c0), EC 3.6.1.54
   H2O + UDP-2,3-bis(3-hydroxytetradecanoyl)glucosamine => 2 H+ + UMP + Lipid X  (cytosol)

11. phosphoenolpyruvate:D-arabinose-5-phosphate C-(1-carboxyvinyl)transferase (phosphate-hydrolysing, 2-carboxy-2-oxoethyl-forming) (rxn02331_c0), EC 2.5.1.55, 4.1.2.16
   H2O + Phosphoenolpyruvate + D-Arabinose5-phosphate => Phosphate + 3-Deoxy-D-manno-octulosonate8-phosphate  (cytosol)

12. 3-Deoxy-D-manno-octulosonate-8-phosphate 8-phosphohydrolase (rxn02404_c0), EC 3.1.3.45
   H2O + 3-Deoxy-D-manno-octulosonate8-phosphate => Phosphate + KDO  (cytosol)

13. CTP:3-deoxy-D-manno-octulosonate cytidylyltransferase (rxn02405_c0), EC 2.7.7.38
   CTP + KDO => PPi + H+ + CMP-KDO  (cytosol)

14. D-glycero-beta-D-manno-heptose-7-phosphate aldose-ketose-isomerase (rxn03917_c0), EC 5.3.1.28
   Sedoheptulose7-phosphate => D-Glycero-D-manno-heptose7-phosphate  (cytosol)

15. ATP:D-glycero-beta-D-manno-heptose 7-phosphate 1-phosphotransferase (rxn03918_c0), EC 2.7.1.167
   ATP + D-Glycero-D-manno-heptose7-phosphate => ADP + H+ + D-Glycero-D-manno-heptose1-7-bisphosphate  (cytosol)

16. D-glycero-beta-D-manno-heptose 1,7-bisphosphate 7-phosphohydrolase (rxn03919_c0), EC 3.1.3.82
   H2O + D-Glycero-D-manno-heptose1-7-bisphosphate => Phosphate + D-Glycero-D-manno-heptose1-phosphate  (cytosol)
   Genes: SYN6312_RS08645

17. ATP:D-glycero-beta-D-manno-heptose 1-phosphate adenylyltransferase (rxn03916_c0), EC 2.7.7.70
   ATP + D-Glycero-D-manno-heptose1-phosphate => PPi + ADP-D-glycero-D-manno-heptose  (cytosol)

18. ADP-D-glycero-D-manno-heptose 6-epimerase (rxn03511_c0), EC 5.1.3.20
   ADP-D-glycero-D-manno-heptose => ADP-L-glycero-D-manno-heptose  (cytosol)

Genes: SYN6312_RS08645, SYN6312_RS07130, SYN6312_RS01800, SYN6312_RS02900, SYN6312_RS01815, SYN6312_RS01805, SYN6312_RS02220